L-proline biosynthesis in Yersinia enterocolitica subsp. palearctica Y11

Class: Amino-acid biosynthesis. Proteins placed by automatic annotation (unreviewed entries).

Sub-pathway: L-glutamate 5-semialdehyde from L-glutamate
Step 1 of 2: glutamate 5-kinase (EC 2.7.2.11). Genes: proB (Y11_21271, A0A0H3NY67)
  L-glutamate + ATP = L-glutamyl 5-phosphate + ADP [RHEA:14877]
Step 2 of 2: glutamate-5-semialdehyde dehydrogenase (EC 1.2.1.41). Genes: proA (Y11_21261, A0A0H3NNS2)
  L-glutamate 5-semialdehyde + phosphate + NADP(+) = L-glutamyl 5-phosphate + NADPH + H(+) [RHEA:19541]

Sub-pathway: L-proline from L-glutamate 5-semialdehyde
Step 1 of 1: pyrroline-5-carboxylate reductase (EC 1.5.1.2). Genes: proC (Y11_23361, A0A0H3NL54)
  L-proline + NAD(+) = (S)-1-pyrroline-5-carboxylate + NADH + 2 H(+) [RHEA:14105]
  L-proline + NADP(+) = (S)-1-pyrroline-5-carboxylate + NADPH + 2 H(+) [RHEA:14109]
